One subsystem of EMBL GEMs Janibacter hoylei PVAS 1, a genome-scale metabolic model of Janibacter hoylei PVAS 1: 49 reactions and 30 genes.
The model file names no subsystems; reactions are grouped by the subsystem or pathway that their identifiers have in BiGG, VMH, KEGG or MetaCyc, so a group may be only a fragment of its pathway.

- H+ [extracellular space] + 2-Phosphoglycolate [extracellular space] <=> 2-Phosphoglycolate [cytosol] + H+ [cytosol]. 2 Phosphoglycolate transport inout via proton symport, no gene assigned.
- Acetyl-cystine-bimane [cytosol] <=> Acetyl-cystine-bimane [extracellular space]. ACYSBMNt, no gene assigned.
- L-Arabinose [extracellular space] + H+ [extracellular space] <=> L-Arabinose [cytosol] + H+ [cytosol]. L-arabinose transport via proton symport, encoded by WP_007927709.1.
- L-Asparagine [extracellular space] + H+ [extracellular space] <=> L-Asparagine [cytosol] + H+ [cytosol]. L asparagine reversible transport via proton symport, no gene assigned.
- Bimane [cytosol] <=> Bimane [extracellular space]. BMNt, no gene assigned.
- Calcium [cytosol] + H+ [extracellular space] <=> H+ [cytosol] + Calcium [extracellular space]. Calcium transport inout via proton antiporter, no gene assigned.
- Cadmium [cytosol] + H+ [extracellular space] + Potassium [extracellular space] => H+ [cytosol] + Potassium [cytosol] + Cadmium [extracellular space]. Cadminum transport out via antiport, encoded by WP_040881646.1.
- ATP [cytosol] + H2O [cytosol] + Choline [extracellular space] => ADP [cytosol] + Choline [cytosol] + H+ [cytosol] + Phosphate [cytosol]. Choline transport via ABC system, encoded by WP_007927755.1 and WP_007927757.1 and WP_007927759.1 and WP_007927762.1.
- H+ [extracellular space] + L-Citrulline [extracellular space] <=> L-Citrulline [cytosol] + H+ [cytosol]. Citrulline reversible transport via proton symport, no gene assigned.
- Co2+ [cytosol] <=> Co2+ [extracellular space]. Cobalt (Co+2) transport via diffusion (extracellular to cytoplasm), encoded by WP_007924218.1.
- ATP [cytosol] + H2O [cytosol] + L-Carnitine [extracellular space] => ADP [cytosol] + L-Carnitine [cytosol] + H+ [cytosol] + Phosphate [cytosol]. L-carnitine transport via ABC system, encoded by WP_007927755.1 and WP_007927757.1 and WP_007927759.1 and WP_007927762.1.
- D-Alanine [extracellular space] + H+ [extracellular space] <=> D-Alanine [cytosol] + H+ [cytosol]. D-alanine transport via proton symport, encoded by WP_007925344.1.
- H+ [extracellular space] + Folate [extracellular space] <=> H+ [cytosol] + Folate [cytosol]. Folate transport via proton simport, no gene assigned.
- D-Galacturonate [extracellular space] + H+ [extracellular space] <=> D-Galacturonate [cytosol] + H+ [cytosol]. D-galacturonate transport via proton symport, reversible, no gene assigned.
- ATP [cytosol] + H2O [cytosol] + D-Glucose [extracellular space] => ADP [cytosol] + D-Glucose [cytosol] + H+ [cytosol] + Phosphate [cytosol]. D-glucose transport via ABC system (EC 3.6.3.17), encoded by WP_007928013.1 and WP_007928014.1 and WP_007928015.1.
- H+ [extracellular space] + D Gluconate [extracellular space] => H+ [cytosol] + D Gluconate [cytosol]. D gluconate transport via proton symport, encoded by WP_007925543.1 or WP_007926838.1.
- D-Gluconate [extracellular space] + H+ [extracellular space] <=> D-Gluconate [cytosol] + H+ [cytosol]. D-gluconate transport via proton symport, reversible, encoded by WP_007925543.1 or WP_007926838.1.
- ATP [cytosol] + H2O [cytosol] + L-Glutamine [extracellular space] => ADP [cytosol] + L-Glutamine [cytosol] + H+ [cytosol] + Phosphate [cytosol]. L-glutamine transport via ABC system (EC 3.6.3.21), encoded by WP_007929268.1 and WP_007929270.1 and WP_007929271.1 and WP_007929272.1.
- ATP [cytosol] + H2O [cytosol] + L-Glutamate [extracellular space] => ADP [cytosol] + L-Glutamate [cytosol] + H+ [cytosol] + Phosphate [cytosol]. L-glutamate transport via ABC system (EC 3.6.3.21), encoded by WP_007929268.1 and WP_007929272.1.
- Glycerol 3-phosphate [extracellular space] + H+ [extracellular space] => Glycerol 3-phosphate [cytosol] + H+ [cytosol]. Glycerol 3 phosphate transport in via proton symport, no gene assigned.
- ATP [cytosol] + H2O [cytosol] + Glycine betaine [extracellular space] => ADP [cytosol] + Glycine betaine [cytosol] + H+ [cytosol] + Phosphate [cytosol]. Glycine betaine transport via ABC system, encoded by WP_007927755.1 and WP_007927757.1 and WP_007927759.1 and WP_007927762.1.
- Glycine betaine [extracellular space] + H+ [extracellular space] <=> Glycine betaine [cytosol] + H+ [cytosol]. Glycine betaine transport via proton symport, reversible, encoded by WP_007926297.1.
- H+ [periplasm] + Hexadecanoate (n-C16:0) [periplasm] => H+ [cytosol] + Hexadecanoate (n-C16:0) [cytosol]. Hexadecanoate transport via proton symport, encoded by WP_007924551.1.
- H+ [extracellular space] + 4-Hydroxyphenylacetate [extracellular space] <=> H+ [cytosol] + 4-Hydroxyphenylacetate [cytosol]. Ydroxyphenylacetate transport in via proton symporter, no gene assigned.
- L-Lysine [cytosol] + H+ [extracellular space] => H+ [cytosol] + L-Lysine [extracellular space]. L lysine transport out via proton antiport reversible, encoded by WP_007927653.1.
- ATP [cytosol] + H2O [cytosol] + Maltose [extracellular space] => ADP [cytosol] + H+ [cytosol] + Maltose [cytosol] + Phosphate [cytosol]. Maltose transport via ABC system (EC 3.6.3.19), encoded by WP_007928013.1 and WP_007928014.1 and WP_007928015.1.
- ATP [cytosol] + H2O [cytosol] + Maltoheptaose [extracellular space] => ADP [cytosol] + H+ [cytosol] + Maltoheptaose [cytosol] + Phosphate [cytosol]. MALTHPabc, encoded by WP_007928013.1 and WP_007928014.1 and WP_007928015.1.
- Magnesium [extracellular space] => Magnesium [cytosol]. Magnesium transport in/out via permease (no H+), encoded by WP_007924218.1 or WP_007928600.1.
- ATP [cytosol] + H2O [cytosol] + Mn2+ [extracellular space] => ADP [cytosol] + H+ [cytosol] + Mn2+ [cytosol] + Phosphate [cytosol]. Manganese transport via ABC system (EC 3.6.3.35), encoded by WP_007926327.1.
- Sodium [cytosol] + 2 H+ [extracellular space] => 2 H+ [cytosol] + Sodium [extracellular space]. Sodium proton antiporter (H:NA is 2), encoded by WP_040881051.1.
- ATP [cytosol] + H2O [cytosol] + Nickel [extracellular space] => ADP [cytosol] + H+ [cytosol] + Nickel [cytosol] + Phosphate [cytosol]. Nickel transport via ABC system (EC 3.6.3.24), no gene assigned.
- H+ [extracellular space] + Nitrite [extracellular space] <=> H+ [cytosol] + Nitrite [cytosol]. Nitrite transport in via proton symport, reversible, no gene assigned.
- Phthiocerol dimycocerosate A (Mtb) [cytosol] => Phthiocerol dimycocerosate A (Mtb) [extracellular space]. Pdima translocase, encoded by WP_007928814.1.
- H+ [extracellular space] + L-Phenylalanine [extracellular space] <=> H+ [cytosol] + L-Phenylalanine [cytosol]. L phenylalanine reversible transport via proton symport, no gene assigned.
- ATP [cytosol] + H2O [cytosol] + Phosphate [extracellular space] => ADP [cytosol] + H+ [cytosol] + 2 Phosphate [cytosol]. Phosphate transport via ABC system (EC 3.6.3.27), encoded by WP_007927297.1.
- ATP [cytosol] + H2O [cytosol] + L-Proline [extracellular space] => ADP [cytosol] + H+ [cytosol] + Phosphate [cytosol] + L-Proline [cytosol]. L-proline transport via ABC system, encoded by WP_007927755.1 and WP_007927757.1 and WP_007927759.1 and WP_007927762.1.
- ATP [cytosol] + H2O [cytosol] + D-Ribose [extracellular space] => ADP [cytosol] + H+ [cytosol] + Phosphate [cytosol] + D-Ribose [cytosol]. D-ribose transport via ABC system (EC 3.6.3.17), encoded by WP_007928013.1 and WP_007928014.1 and WP_007928015.1.
- H+ [extracellular space] + Riboflavin [extracellular space] => H+ [cytosol] + Riboflavin [cytosol]. Riboflavin transport in via proton symport, no gene assigned.
- ATP [cytosol] + H2O [cytosol] + Spermidine [extracellular space] => ADP [cytosol] + H+ [cytosol] + Phosphate [cytosol] + Spermidine [cytosol]. Spermidine transport via ABC system (EC 3.6.3.31), no gene assigned.
- Sulfur [extracellular space] <=> Sulfur [cytosol]. Sulfur diffusion, spontaneous (no gene).
- H+ [extracellular space] + Thymine [extracellular space] <=> H+ [cytosol] + Thymine [cytosol]. Thymine transport inout via proton symport, no gene assigned.
- H+ [extracellular space] + L-Threonine [extracellular space] <=> H+ [cytosol] + L-Threonine [cytosol]. L threonine reversible transport via proton symport, encoded by WP_007924861.1.
- ATP [cytosol] + H2O [cytosol] + Trehalose [extracellular space] => ADP [cytosol] + H+ [cytosol] + Phosphate [cytosol] + Trehalose [cytosol]. Trehalose  transport via ABC system, encoded by WP_007928013.1 and WP_007928014.1 and WP_007928015.1.
- H+ [extracellular space] + L-Tryptophan [extracellular space] <=> H+ [cytosol] + L-Tryptophan [cytosol]. L tryptophan reversible transport via proton symport, no gene assigned.
- H+ [extracellular space] + Uracil [extracellular space] => H+ [cytosol] + Uracil [cytosol]. Uracil transport in via proton symport, encoded by WP_007926243.1.
- ATP [cytosol] + H2O [cytosol] + Cu2+ [extracellular space] => ADP [cytosol] + Cu2+ [cytosol] + H+ [cytosol] + Phosphate [cytosol]. Copper transport via ABC system (EC 3.6.3.4), encoded by WP_007924933.1.
- ATP [cytosol] + Cu2+ [cytosol] + H2O [cytosol] => ADP [cytosol] + H+ [cytosol] + Phosphate [cytosol] + Cu2+ [extracellular space]. Copper export via ATPase (EC 3.6.3.4), encoded by WP_007924933.1 or WP_007929431.1 or WP_083853803.1.
- Zinc [cytosol] + H+ [extracellular space] + Potassium [extracellular space] => H+ [cytosol] + Potassium [cytosol] + Zinc [extracellular space]. Zinc transport out via antiport, encoded by WP_040881646.1.
- ATP [cytosol] + H2O [cytosol] + Zinc [extracellular space] => ADP [cytosol] + H+ [cytosol] + Phosphate [cytosol] + Zinc [cytosol]. Zinc transport via ABC system (EC 3.6.3.5), encoded by WP_007926327.1.

Subsystem: Transport